FBXO21: predicted functional interactions
Reactome functional interaction network. Organism: Homo sapiens.

- FBXO21 has a predicted functional interaction (classifier score) with ARIH1 (0.91), UBE2H (0.91).